Organism: Eucalyptus grandis
Source: MapMan bin assignment (PLAZA 5.0)

Genes assigned to this bin (1):
- Eucgr.I01518

MapMan bin: Cell cycle organisation > germline development > male germ cell division > regulatory factor (DAZ)
Identifier: 13.7.1.2
Parent bin: Cell cycle organisation > germline development > male germ cell division
